EMBL GEMs Chthonomonas calidirosea T49: Nitrogen metabolism
Organism: Chthonomonas calidirosea T49
6 reactions and 4 genes.
The model file names no subsystems; reactions are grouped by the subsystem or pathway that their identifiers have in BiGG, VMH, KEGG or MetaCyc, so a group may be only a fragment of its pathway.

1. Allantoinase, EC 3.5.2.5
   Allantoin + H2O -> Allantoate + H+  (cytosol)
   Genes: WP_016484126.1

2. GLYCL 2, EC 2.1.2.10
   CO2 + 5,10-Methylenetetrahydrofolate + NADH + Ammonium -> Glycine + NAD+ + 5,6,7,8-Tetrahydrofolate  (cytosol)
   Genes: WP_016481820.1

3. Ferredoxin-Nitrite Reductase, EC 1.7.7.1
   8 H+ + Nitrite + 6 Reduced ferredoxin -> 2 H2O + Ammonium + 6 Oxidized ferredoxin  (cytosol)
   Genes: WP_016482144.1

4. Nitrite Reductase (Ubiquinole-8, periplasm)
   3 Ubiquinol-8 [cytosol] + 2 H+ [periplasm] + Nitrite [periplasm] -> 3 Ubiquinone-8 [cytosol] + 2 H2O [periplasm] + Ammonium [periplasm]

5. Nitrite Reductase (Menaquinole-8, periplasm)
   3 Menaquinol 8 [cytosol] + 2 H+ [periplasm] + Nitrite [periplasm] -> 3 Menaquinone 8 [cytosol] + 2 H2O [periplasm] + Ammonium [periplasm]

6. Ureidoglycolate hydrolase, EC 3.5.3.19
   2 H+ + H2O + (-)-Ureidoglycolate -> CO2 + Glyoxylate + 2 Ammonium  (cytosol)
   Genes: WP_016481861.1

Genes: WP_016484126.1, WP_016481820.1, WP_016482144.1, WP_016481861.1